cuticular wax biosynthesis

Organism: Solanum melongena
Source: EggplantCyc enzyme list, placed on PMN pathways by enzyme name (computationally predicted pathway/genome database)

Identifier: PWY-282
Pathway class: Epidermal Structures; Fatty Acid and Lipid Biosynthesis
Linked pathways: a very-long-chain fatty acyl-CoA -> very long chain fatty acid biosynthesis I
Evidence in the reference record: experimental
References: PMID 10330468, 16980563, 18621978, 17905869

Summary (from the reference record of this pathway):
Above-ground epidermal surfaces of vascular plants are covered by a lipophilic layer known as the cuticle. Plant cuticles are composed of cutin (cutin biosynthesis) and cuticular wax. The major components of cuticular wax are very long chain fatty acids (chain length is greater than 18 carbon) and very long chain fatty acid derived aldehydes, alkanes, secondary alcohols, ketones, primary alcohols, and wax esters. The composition of cuticular wax varies among species and even within species in different tissues and at different developmental stages.

Reactions in order:
1. a very-long-chain fatty acyl-CoA + NADPH + H+ => a very-long-chain fatty aldehyde + coenzyme A + NADP+ (EC 1.2.1; RXN-1021)
   no enzyme is linked to this step in the database
2. a very-long-chain fatty aldehyde => an alkane + carbon monoxide (EC 4.1.99.5; RXN-1025)
   enzyme: fatty aldehyde decarbonylase, encoded by SME2.5_12193.1_G00001.1, SME2.5_02292.1_G00008.1, SME2.5_00215.1_G00002.1, SME2.5_00468.1_G00003.1, SME2.5_00479.1_G00010.1, SME2.5_00479.1_G00011.1, SME2.5_06773.1_G00002.1, SME2.5_11159.1_G00002.1
3. an alkane => a secondary alcohol (RXN-1022)
   enzyme: midchain alkane hydroxylase, encoded by SME2.5_14294.1_G00001.1, SME2.5_15431.1_G00002.1, SME2.5_02665.1_G00007.1, SME2.5_02665.1_G00008.1, SME2.5_03664.1_G00004.1, SME2.5_04043.1_G00002.1, SME2.5_04043.1_G00004.1, SME2.5_04043.1_G00005.1, SME2.5_04043.1_G00006.1, SME2.5_04043.1_G00007.1, SME2.5_04043.1_G00009.1, SME2.5_05062.1_G00001.1, SME2.5_05062.1_G00002.1, SME2.5_01118.1_G00007.1
4. a secondary alcohol + an oxidized electron carrier => a ketone + a reduced two electron carrier (EC 1.1.99; RXN-1023)
   no enzyme is linked to this step in the database
5. a very-long-chain fatty acyl-CoA + 2 NADPH + 2 H+ => a very-long-chain fatty alcohol + 2 NADP+ + coenzyme A (EC 1.2.1; RXNQT-4192)
   no enzyme is linked to this step in the database
6. a very-long-chain fatty alcohol + a long-chain fatty acyl-CoA => a wax ester + coenzyme A (EC 2.3.1.75; RXNQT-4193)
   no enzyme is linked to this step in the database

Genes (22): SME2.5_12193.1_G00001.1, SME2.5_02292.1_G00008.1, SME2.5_00215.1_G00002.1, SME2.5_00468.1_G00003.1, SME2.5_00479.1_G00010.1, SME2.5_00479.1_G00011.1, SME2.5_06773.1_G00002.1, SME2.5_11159.1_G00002.1, SME2.5_14294.1_G00001.1, SME2.5_15431.1_G00002.1, SME2.5_02665.1_G00007.1, SME2.5_02665.1_G00008.1, SME2.5_03664.1_G00004.1, SME2.5_04043.1_G00002.1, SME2.5_04043.1_G00004.1, SME2.5_04043.1_G00005.1, SME2.5_04043.1_G00006.1, SME2.5_04043.1_G00007.1, SME2.5_04043.1_G00009.1, SME2.5_05062.1_G00001.1, SME2.5_05062.1_G00002.1, SME2.5_01118.1_G00007.1
